# Ascorbate and aldarate metabolism - Vreelandella titanicae
KEGG pathway htt00053
Organism: Vreelandella titanicae (Prokaryotes > Bacteria > other Gammaproteobacteria > Vreelandella)
Projected from a reference pathway through KEGG orthologs, so not all of it need apply to this organism.
Only part of this genome's gene assignments is listed here.
Class: Metabolism > Carbohydrate metabolism

UDP-GlcA/GalA biosynthesis, UDP-Glc => UDP-GlcA => UDP-GalA (module M00999, complete in this genome):
Step 1: UDP-glucose => UDP-glucuronate. UDP-glucose + H2O + 2 NAD+ <=> UDP-glucuronate + 2 NADH + 2 H+ (R00286, EC 1.1.1.22). Catalysed by UDPglucose 6-dehydrogenase: HZS52_09310, HZS52_16930, HZS52_18115, HZS52_20395.
Step 2: UDP-glucuronate <=> UDP-D-galacturonate (R01385, EC 5.1.3.6). Catalysed by UDP-glucuronate 4-epimerase: HZS52_18120.

Further reactions:
* L-Gulonate <=> L-Gulono-1,4-lactone. L-Gulono-1,4-lactone + H2O <=> L-Gulonate (R02933, EC 3.1.1.17). Catalysed by gluconolactonase: HZS52_06650, HZS52_06850, HZS52_12965.
* D-Glucuronolactone <=> D-Glucarate. D-Glucuronolactone + NAD+ + 2 H2O <=> D-Glucarate + NADH + H+ (R02957, EC 1.2.1.3). Catalysed by aldehyde dehydrogenase (NAD+): HZS52_07955, HZS52_17900.
* D-Glucarate <=> 5-Dehydro-4-deoxy-D-glucarate. D-Glucarate <=> 5-Dehydro-4-deoxy-D-glucarate + H2O (R02752, EC 4.2.1.40). Catalysed by glucarate dehydratase: gudD (HZS52_23245).
* 5-Dehydro-4-deoxy-D-glucarate <=> 2,5-Dioxopentanoate. 5-Dehydro-4-deoxy-D-glucarate <=> 2,5-Dioxopentanoate + H2O + CO2 (R02279, EC 4.2.1.41). Catalysed by 5-dehydro-4-deoxyglucarate dehydratase: kdgD (HZS52_23270).
* 2,5-Dioxopentanoate <=> 2-Oxoglutarate. 2,5-Dioxopentanoate + NADP+ + H2O <=> 2-Oxoglutarate + NADPH + H+ (R00264, EC 1.2.1.26, 1.2.1.3). Catalysed by aldehyde dehydrogenase (NAD+): HZS52_07955, HZS52_17900; 2,5-dioxopentanoate dehydrogenase: HZS52_00865, HZS52_06580, HZS52_09110, HZS52_23210.
* D-Glucarate <=> 2-Dehydro-3-deoxy-D-glucarate. D-Glucarate <=> 2-Dehydro-3-deoxy-D-glucarate + H2O (R08056, EC 4.2.1.40). Catalysed by glucarate dehydratase: gudD.
* D-Galactaro-1,4-lactone <=> 5-Dehydro-4-deoxy-D-glucarate (R10847, EC 5.5.1.27). Catalysed by D-galactarolactone cycloisomerase: HZS52_07800.
* L-Arabinonate <=> 2-Dehydro-3-deoxy-L-arabinonate. L-Arabinonate <=> 2-Dehydro-3-deoxy-L-arabinonate + H2O (R02522, EC 4.2.1.25). Catalysed by L-arabonate dehydrase: HZS52_09135, HZS52_09165.
* 3-Dehydro-L-gulonate <=> (4R,5S)-4,5,6-Trihydroxy-2,3-dioxohexanoate. 3-Dehydro-L-gulonate + NAD+ <=> (4R,5S)-4,5,6-Trihydroxy-2,3-dioxohexanoate + NADH + H+ (R02637, EC 1.1.1.130). Catalysed by 3-dehydro-L-gulonate 2-dehydrogenase: yiaK (HZS52_23275).
* 3-Dehydro-L-gulonate <=> (4R,5S)-4,5,6-Trihydroxy-2,3-dioxohexanoate. 3-Dehydro-L-gulonate + NADP+ <=> (4R,5S)-4,5,6-Trihydroxy-2,3-dioxohexanoate + NADPH + H+ (R02639, EC 1.1.1.130). Catalysed by 3-dehydro-L-gulonate 2-dehydrogenase: yiaK.
* D-Galactarate <=> 5-Dehydro-4-deoxy-D-glucarate. D-Galactarate <=> 5-Dehydro-4-deoxy-D-glucarate + H2O (R05608, EC 4.2.1.42). Catalysed by galactarate dehydratase: garD (HZS52_23250).

Modules complete in this genome:
* UDP-GlcA/GalA biosynthesis, UDP-Glc => UDP-GlcA => UDP-GalA (M00999)
